DTDP-L-rhamnose biosynthesis in Pseudochryseolinea flava

Class: Carbohydrate biosynthesis. Proteins placed by automatic annotation (unreviewed entries).

Member: dTDP-4-dehydrorhamnose 3,5-epimerase (EC 5.1.3.13). Genes: rfbC (DQQ10_27205, A0A364XU37)
  dTDP-4-dehydro-6-deoxy-alpha-D-glucose = dTDP-4-dehydro-beta-L-rhamnose [RHEA:16969]
Member: dTDP-4-dehydrorhamnose reductase (EC 1.1.1.133). Genes: DQQ10_24165 (A0A364XVW2)
  dTDP-beta-L-rhamnose + NADP(+) = dTDP-4-dehydro-beta-L-rhamnose + NADPH + H(+) [RHEA:21796]
